Menaquinone biosynthesis in Achromobacter arsenitoxydans SY8

Class: Quinol/quinone metabolism. Proteins placed by automatic annotation (unreviewed entries).

Sub-pathway: menaquinol from 1,4-dihydroxy-2-naphthoate
Step 2 of 2: demethylmenaquinone methyltransferase (EC 2.1.1.163); 2-methoxy-6-polyprenyl-1,4-benzoquinol methylase (EC 2.1.1.201). Genes: ubiE (KYC_05144, H0F2P0)
  a 2-demethylmenaquinol + S-adenosyl-L-methionine = a menaquinol + S-adenosyl-L-homocysteine + H(+) [RHEA:42640]
  a 2-methoxy-6-(all-trans-polyprenyl)benzene-1,4-diol + S-adenosyl-L-methionine = a 5-methoxy-2-methyl-3-(all-trans-polyprenyl)benzene-1,4-diol + S-adenosyl-L-homocysteine + H(+) [RHEA:28286]

Not placed at a step:
Member: 1,4-dihydroxy-2-naphthoyl-CoA synthase (EC 4.1.3.36). Genes: menB (KYC_07810, H0F470)
  2-succinylbenzoyl-CoA + H(+) = 1,4-dihydroxy-2-naphthoyl-CoA + H2O [RHEA:26562]
